Pinene, camphor and geraniol degradation - Anaeromyxobacter sp. Fw109-5
KEGG pathway afw00907
Organism: Anaeromyxobacter sp. Fw109-5 (Prokaryotes > Bacteria > Myxococcota > Anaeromyxobacter)
Genes are placed on KEGG's reference pathway by orthology. The organism may not use every step.
Class: Metabolism > Metabolism of terpenoids and polyketides

Reactions:
* 3-Hydroxy-3-(4-methylpent-3-en-1-yl)glutaryl-CoA => 7-Methyl-3-oxo-6-octenoyl-CoA. 3-Hydroxy-3-(4-methylpent-3-en-1-yl)glutaryl-CoA <=> 7-Methyl-3-oxo-6-octenoyl-CoA + Acetate (R08090, EC 4.1.3.4). Catalysed by hydroxymethylglutaryl-CoA lyase: Anae109_2166.
* 7-Methyl-3-oxo-6-octenoyl-CoA => 5-Methylhex-4-enoyl-CoA. 7-Methyl-3-oxo-6-octenoyl-CoA + CoA <=> 5-Methylhex-4-enoyl-CoA + Acetyl-CoA (R08091, EC 2.3.1.16). Catalysed by acetyl-CoA acyltransferase: Anae109_2876, Anae109_4163.
* (2E)-5-Methylhexa-2,4-dienoyl-CoA => 3-Hydroxy-5-methylhex-4-enoyl-CoA. (2E)-5-Methylhexa-2,4-dienoyl-CoA + H2O <=> 3-Hydroxy-5-methylhex-4-enoyl-CoA (R08093, EC 4.2.1.17). Catalysed by 3-hydroxyacyl-CoA dehydrogenase / enoyl-CoA hydratase / 3-hydroxybutyryl-CoA epimerase: Anae109_4162.
* 3-Hydroxy-5-methylhex-4-enoyl-CoA => 5-Methyl-3-oxo-4-hexenoyl-CoA. 3-Hydroxy-5-methylhex-4-enoyl-CoA + NAD+ <=> 5-Methyl-3-oxo-4-hexenoyl-CoA + NADH + H+ (R08094, EC 1.1.1.35). Catalysed by 3-hydroxyacyl-CoA dehydrogenase / enoyl-CoA hydratase / 3-hydroxybutyryl-CoA epimerase: Anae109_4162.
* 5-Methyl-3-oxo-4-hexenoyl-CoA => 3-Methylcrotonyl-CoA. 5-Methyl-3-oxo-4-hexenoyl-CoA + CoA <=> 3-Methylcrotonyl-CoA + Acetyl-CoA (R08095, EC 2.3.1.16). Catalysed by acetyl-CoA acyltransferase: Anae109_2876, Anae109_4163.
* cis-2-Methyl-5-isopropylhexa-2,5-dienoyl-CoA => 3-Hydroxy-2,6-dimethyl-5-methylene-heptanoyl-CoA. cis-2-Methyl-5-isopropylhexa-2,5-dienoyl-CoA + H2O <=> 3-Hydroxy-2,6-dimethyl-5-methylene-heptanoyl-CoA (R06411, EC 4.2.1.17). Catalysed by 3-hydroxyacyl-CoA dehydrogenase / enoyl-CoA hydratase / 3-hydroxybutyryl-CoA epimerase: Anae109_4162.
* trans-2-Methyl-5-isopropylhexa-2,5-dienoyl-CoA => 3-Hydroxy-2,6-dimethyl-5-methylene-heptanoyl-CoA. trans-2-Methyl-5-isopropylhexa-2,5-dienoyl-CoA + H2O <=> 3-Hydroxy-2,6-dimethyl-5-methylene-heptanoyl-CoA (R06412, EC 4.2.1.17). Catalysed by 3-hydroxyacyl-CoA dehydrogenase / enoyl-CoA hydratase / 3-hydroxybutyryl-CoA epimerase: Anae109_4162.
* Links (R)-(+)-Citronellal and Citronellate. (R)-(+)-Citronellal + NAD+ + H2O <=> Citronellate + NADH + H+ (R08087, EC 1.2.1.-). Catalysed by citronellol/citronellal dehydrogenase: Anae109_3873.
* Links (S)-(-)-Citronellal and Citronellate. (S)-(-)-Citronellal + NAD+ + H2O <=> Citronellate + NADH + H+ (R08096, EC 1.2.1.-). Catalysed by citronellol/citronellal dehydrogenase: Anae109_3873.
* Links beta-Citronellol and (R)-(+)-Citronellal. beta-Citronellol + NAD+ <=> (R)-(+)-Citronellal + NADH + H+ (R10125, EC 1.1.1.-). Catalysed by citronellol/citronellal dehydrogenase: Anae109_3873.
* Links (-)-Citronellol and (S)-(-)-Citronellal. (-)-Citronellol + NAD+ <=> (S)-(-)-Citronellal + NADH + H+ (R10126, EC 1.1.1.-). Catalysed by citronellol/citronellal dehydrogenase: Anae109_3873.
